Aminoacyl-tRNA synthetases in Halopiger xanaduensis SH-6

Genome GCF_000217715.1 (Euryarchaeota); 21 of 26 orthologous groups present.

- AlaS, Alanyl-tRNA synthetase (COG0013; EC 6.1.1.7): HALXA_RS03450 (WP_013878918.1, 925 aa), HALXA_RS16925 (WP_013881622.1, 315 aa)
  tRNA(Ala) + L-alanine + ATP = L-alanyl-tRNA(Ala) + AMP + diphosphate
- AsnS, Aspartyl/asparaginyl-tRNA synthetase (COG0017; EC 6.1.1.22): HALXA_RS08825 (WP_013879992.1, 434 aa)
  tRNA(Asn) + L-asparagine + ATP = L-asparaginyl-tRNA(Asn) + AMP + diphosphate + H(+)
- ArgS, Arginyl-tRNA synthetase (COG0018; EC 6.1.1.19): HALXA_RS06545 (WP_013879524.1, 595 aa)
  tRNA(Arg) + L-arginine + ATP = L-arginyl-tRNA(Arg) + AMP + diphosphate
- CysS, Cysteinyl-tRNA synthetase (COG0215; EC 6.1.1.16): HALXA_RS13015 (WP_013880844.1, 498 aa)
  tRNA(Cys) + L-cysteine + ATP = L-cysteinyl-tRNA(Cys) + AMP + diphosphate
- GatA, Asp-tRNAAsn/Glu-tRNAGln amidotransferase A subunit or related amidase (COG0154; EC 6.3.5.7): HALXA_RS12730 (WP_013880788.1, 423 aa)
  L-glutamyl-tRNA(Gln) + L-glutamine + ATP + H2O = L-glutaminyl-tRNA(Gln) + L-glutamate + ADP + phosphate + H(+)
- GatB, Asp-tRNAAsn/Glu-tRNAGln amidotransferase B subunit (COG0064): HALXA_RS15670 (WP_013881369.1, 496 aa)
- GatC, Asp-tRNAAsn/Glu-tRNAGln amidotransferase C subunit (COG0721): HALXA_RS12725 (WP_013880787.1, 92 aa)
- GRS1, Glycyl-tRNA synthetase (COG0423; EC 6.1.1.14): HALXA_RS03930 (WP_013879015.1, 590 aa)
  tRNA(Gly) + glycine + ATP = glycyl-tRNA(Gly) + AMP + diphosphate
- HisS, Histidyl-tRNA synthetase (COG0124; EC 6.1.1.21): HALXA_RS13650 (WP_013880962.1, 432 aa)
  tRNA(His) + L-histidine + ATP = L-histidyl-tRNA(His) + AMP + diphosphate + H(+)
- IleS, Isoleucyl-tRNA synthetase (COG0060; EC 6.1.1.5): HALXA_RS02610 (WP_013878751.1, 1068 aa)
  tRNA(Ile) + L-isoleucine + ATP = L-isoleucyl-tRNA(Ile) + AMP + diphosphate
- LeuS, Leucyl-tRNA synthetase (COG0495; EC 6.1.1.4): HALXA_RS02345 (WP_013878698.1, 898 aa), HALXA_RS09470 (WP_013880121.1, 882 aa)
  tRNA(Leu) + L-leucine + ATP = L-leucyl-tRNA(Leu) + AMP + diphosphate
- LysS, Lysyl-tRNA synthetase (class I) (COG1384; EC 6.1.1.6): HALXA_RS13700 (WP_013880973.1, 572 aa)
  tRNA(Lys) + L-lysine + ATP = L-lysyl-tRNA(Lys) + AMP + diphosphate
- MetG, Methionyl-tRNA synthetase (COG0143; EC 6.1.1.10): HALXA_RS15805 (WP_013881396.1, 703 aa)
  tRNA(Met) + L-methionine + ATP = L-methionyl-tRNA(Met) + AMP + diphosphate
- PheS, Phenylalanyl-tRNA synthetase alpha subunit (COG0016; EC 6.1.1.20): HALXA_RS02280 (WP_013878685.1, 508 aa)
  tRNA(Phe) + L-phenylalanine + ATP = L-phenylalanyl-tRNA(Phe) + AMP + diphosphate + H(+)
- PheT, Phenylalanyl-tRNA synthetase beta subunit (COG0072; EC 6.1.1.20): HALXA_RS02285 (WP_013878686.1, 570 aa)
  tRNA(Phe) + L-phenylalanine + ATP = L-phenylalanyl-tRNA(Phe) + AMP + diphosphate + H(+)
- ProS, Prolyl-tRNA synthetase (COG0442; EC 6.1.1.15): HALXA_RS15315 (WP_013881298.1, 493 aa)
  tRNA(Pro) + L-proline + ATP = L-prolyl-tRNA(Pro) + AMP + diphosphate
- SerS, Seryl-tRNA synthetase (COG0172; EC 6.1.1.11): HALXA_RS05205 (WP_013879263.1, 459 aa)
  (1) tRNA(Ser) + L-serine + ATP = L-seryl-tRNA(Ser) + AMP + diphosphate + H(+). (2) tRNA(Sec) + L-serine + ATP = L-seryl-tRNA(Sec) + AMP + diphosphate + H(+)
- TrpS, Tryptophanyl-tRNA synthetase (COG0180; EC 6.1.1.2): HALXA_RS02270 (WP_013878683.1, 531 aa), HALXA_RS04490 (WP_013879130.1, 442 aa)
  tRNA(Trp) + L-tryptophan + ATP = L-tryptophyl-tRNA(Trp) + AMP + diphosphate + H(+)
- TyrS, Tyrosyl-tRNA synthetase (COG0162; EC 6.1.1.1): HALXA_RS08875 (WP_013880002.1, 328 aa)
  tRNA(Tyr) + L-tyrosine + ATP = L-tyrosyl-tRNA(Tyr) + AMP + diphosphate + H(+)
- ThrS, Threonyl-tRNA synthetase (COG0441; EC 6.1.1.3): HALXA_RS07830 (WP_013879787.1, 647 aa)
  tRNA(Thr) + L-threonine + ATP = L-threonyl-tRNA(Thr) + AMP + diphosphate + H(+)
- ValS, Valyl-tRNA synthetase (COG0525; EC 6.1.1.9): HALXA_RS06845 (WP_013879585.1, 892 aa)
  tRNA(Val) + L-valine + ATP = L-valyl-tRNA(Val) + AMP + diphosphate
Not found in this genome: AspS (COG0173), GlyS (COG0751), GlyQ (COG0752), LysU (COG1190), SepRS (COG2024)
